Lipopolysaccharide biosynthesis in Pelistega ratti

Class: Bacterial outer membrane biogenesis. Proteins placed by automatic annotation (unreviewed entries).

Member: 3-deoxy-8-phosphooctulonate synthase (EC 2.5.1.55). Genes: kdsA (F9B74_07565, A0A6L9Y8L1)
  D-arabinose 5-phosphate + phosphoenolpyruvate + H2O = 3-deoxy-alpha-D-manno-2-octulosonate-8-phosphate + phosphate [RHEA:14053]
